Anaplerotic Reactions in Pseudoalteromonas piscicida DE2 B
Subsystem of EMBL GEMs Pseudoalteromonas piscicida DE2 B, a genome-scale metabolic model of Pseudoalteromonas piscicida DE2 B. It holds 6 reactions and 9 genes.
The model file names no subsystems; reactions are grouped by the subsystem or pathway that their identifiers have in BiGG, VMH, KEGG or MetaCyc, so a group may be only a fragment of its pathway.

reaction | equation | compartment | EC | gene rule | PMID
Isocitrate lyase | Isocitrate → Glyoxylate + Succinate | cytosol | 4.1.3.1 | WP_088532673.1 | -
Malate synthase | Acetyl-CoA + Glyoxylate + H2O → CoA + H+ + L-Malate | cytosol | 2.3.3.9 | WP_088530323.1 or WP_088532674.1 | -
Malic enzyme (NAD) | L-Malate + NAD+ → CO2 + NADH + Pyruvate | cytosol | 1.1.1.39 | WP_088530678.1 or WP_088531766.1 | -
Inorganic diphosphatase | H2O + Diphosphate → H+ + 2 Phosphate | cytosol | 3.6.1.1 | WP_088531509.1 or WP_088531556.1 or WP_088531856.1 | -
Inorganic triphosphatase | H2O + Inorganic triphosphate → H+ + Phosphate + Diphosphate | cytosol | 3.6.1.25 | WP_088531509.1 or WP_088531856.1 | -
Phosphoenolpyruvate carboxykinase | ATP + Oxaloacetate → ADP + CO2 + Phosphoenolpyruvate | cytosol | 4.1.1.49 | PPIS_RS13505 [WP_010378491_1] | -

Genes: WP_088532673.1, WP_088530323.1, WP_088532674.1, WP_088530678.1, WP_088531766.1, WP_088531509.1, WP_088531556.1, WP_088531856.1, PPIS_RS13505